Methylglyoxal degradation in Abyssibacter profundi

Class: Secondary metabolite metabolism. Proteins placed by automatic annotation (unreviewed entries).

Sub-pathway: (R)-lactate from methylglyoxal
Step 2 of 2: hydroxyacylglutathione hydrolase (EC 3.1.2.6). Genes: gloB (DEH80_06685, A0A363UM62)
  an S-(2-hydroxyacyl)glutathione + H2O = a 2-hydroxy carboxylate + glutathione + H(+) [RHEA:21864]
